Base excision repair - Staphylococcus casei
KEGG pathway scaq03410
Organism: Staphylococcus casei (Prokaryotes > Bacteria > Bacilli > Staphylococcus)
Projected from a reference pathway through KEGG orthologs, so not all of it need apply to this organism.
Class: Genetic Information Processing > Replication and repair

[Genes]
nth (QMO72_07260): endonuclease III [K10773; EC 3.2.2.-, 4.2.99.18]
QMO72_11395: uracil-DNA glycosylase [K03648; EC 3.2.2.27]
mutY (QMO72_04850): A/G-specific adenine glycosylase [K03575; EC 3.2.2.31]
QMO72_03015: DNA-3-methyladenine glycosylase [K03652; EC 3.2.2.21]
mutM (QMO72_06110): bifunctional DNA-formamidopyrimidine glycosylase/DNA-(apurinic or apyrimidinic site) lyase [K10563; EC 3.2.2.23, 4.2.99.18]
QMO72_06230: DNA-3-methyladenine glycosylase I [K01246; EC 3.2.2.20]
QMO72_06775: deoxyribonuclease IV [K01151; EC 3.1.21.2]
polA (QMO72_06105): DNA polymerase I [K02335; EC 2.7.7.7]
recJ (QMO72_06405): single-stranded-DNA-specific exonuclease RecJ [K07462; EC 3.1.-.-]
ligA (QMO72_04675): NAD-dependent DNA ligase LigA [K01972; EC 6.5.1.2]
